Glycogen biosynthesis in Nocardiopsis metallicus

Class: Glycan biosynthesis. Proteins placed by automatic annotation (unreviewed entries).

Member: maltokinase (EC 2.7.1.175). Genes: HNR07_006509 (A0A840WGI7)
  D-maltose + ATP = alpha-maltose 1-phosphate + ADP + H(+) [RHEA:31915]
Other members. Genes: glgB (HNR07_006508, A0A840WQU2)
